16bestgem Undaria pinnatifida: 1D-myo-inositol hexakisphosphate biosynthesis II (mammalian)
Organism: Undaria pinnatifida
5 reactions and 15 genes.

1. inositol-1,4,5-trisphosphate 3-kinase
   D-myo-inositol (1,4,5)-trisphosphate + ATP → H+ + D-myo-inositol (1,3,4,5)-tetrakisphosphate + ADP  (cytosol)
   Genes: UNPIN0732CG0070 and UNPIN1205CG0040

2. D-myo-Inositol 1,3,4,5-tetrakisphosphate 5-phosphohydrolase
   D-myo-inositol (1,3,4,5)-tetrakisphosphate + H2O → D-myo-inositol (1,3,4)-trisphosphate + phosphate  (cytosol)
   Genes: (UNPIN0039CG0190) or (UNPIN1253CG0090) or (UNPIN1253CG0090 and UNPIN0179CG0180) or (UNPIN0049CG0070) or (UNPIN0243CG0180)

3. ATP:1D-myo-inositol-1,3,4-trisphosphate 6-phosphotransferase
   D-myo-inositol (1,3,4)-trisphosphate + ATP → H+ + D-myo-inositol (1,3,4,6)-tetrakisphosphate + ADP  (cytosol)
   Genes: (UNPIN0039CG0190) or (UNPIN1244CG0030 and UNPIN2894CG0010) or (UNPIN3739CG0010 and UNPIN1067CG0020)

4. ATP:1D-myo-inositol-1,3,4,6-tetrakisphosphate 5-phosphotransferase
   D-myo-inositol (1,3,4,6)-tetrakisphosphate + ATP → H+ + D-myo-inositol 1,3,4,5,6-pentakisphosphate + ADP  (cytosol)
   Genes: UNPIN0732CG0070 and UNPIN1205CG0040

5. ATP:1D-myo-inositol 1,3,4,5,6-pentakisphosphate 2-phosphotransferase
   ATP + D-myo-inositol 1,3,4,5,6-pentakisphosphate → ADP + phytate + H+  (cytosol)
   Genes: (UNPIN1482CG0010 and UNPIN2156CG0010 and UNPIN2469CG0020) or (UNPIN2156CG0010) or (UNPIN0364CG0150) or (UNPIN1482CG0010 and UNPIN2469CG0020)

Genes: UNPIN0732CG0070, UNPIN1205CG0040, UNPIN0039CG0190, UNPIN1244CG0030, UNPIN2894CG0010, UNPIN3739CG0010, UNPIN1067CG0020, UNPIN1482CG0010, UNPIN2156CG0010, UNPIN2469CG0020, UNPIN0364CG0150, UNPIN1253CG0090, UNPIN0179CG0180, UNPIN0049CG0070, UNPIN0243CG0180